# Sphingolipid metabolism - Streptomyces reticuli
KEGG pathway srw00600
Organism: Streptomyces reticuli (Prokaryotes > Bacteria > Actinomycetota > Streptomyces)
Projected from a reference pathway through KEGG orthologs, so not all of it need apply to this organism.
Class: Metabolism > Lipid metabolism

Reactions:
* Digalactosylceramide => Galactosylceramide. Digalactosylceramide + H2O <=> Galactosylceramide + D-Galactose (R04019, EC 3.2.1.22). Catalysed by alpha-galactosidase: agaA_1 (TUE45_01426), agaA_2 (TUE45_06393), agaA_3 (TUE45_06955), rafA (TUE45_07314).
* Glucosylceramide => N-Acylsphingosine. Glucosylceramide + H2O <=> D-Glucose + N-Acylsphingosine (R01498, EC 3.2.1.45). Catalysed by glucosylceramidase: TUE45_06036.
* Lactosylceramide => Glucosylceramide. Lactosylceramide + H2O <=> Glucosylceramide + D-Galactose (R03355, EC 3.2.1.23). Catalysed by beta-galactosidase: ebgA (TUE45_00328), lacZ (TUE45_06777).
* Gangliotriaosylceramide-II3 sulfate => Lactosylceramide sulfate. Gangliotriaosylceramide-II3 sulfate + H2O <=> Lactosylceramide sulfate + N-Acetyl-D-galactosamine (R12963, EC 3.2.1.52). Catalysed by hexosaminidase: TUE45_03401, exo_I_1 (TUE45_03538), exo_I_2 (TUE45_05402).
* GM4 => Galactosylceramide. Galactosylceramide + N-Acetylneuraminate <=> GM4 + H2O (R04018, EC 3.2.1.18). Catalysed by sialidase-1: nedA_1 (TUE45_02825), nedA_2 (TUE45_03121), nedA_3 (TUE45_07154).
* Globoside => alpha-D-Galactosyl-(1->4)-beta-D-galactosyl-(1->4)-beta-D-glucosyl-(1<->1)-ceramide. alpha-D-Galactosyl-(1->4)-beta-D-galactosyl-(1->4)-beta-D-glucosyl-(1<->1)-ceramide + N-Acetyl-D-galactosamine <=> Globoside + H2O (R04184, EC 3.2.1.52). Catalysed by hexosaminidase: TUE45_03401, exo_I_1, exo_I_2.
* alpha-D-Galactosyl-(1->4)-beta-D-galactosyl-(1->4)-beta-D-glucosyl-(1<->1)-ceramide => Lactosylceramide. alpha-D-Galactosyl-(1->4)-beta-D-galactosyl-(1->4)-beta-D-glucosyl-(1<->1)-ceramide + H2O <=> D-Galactose + Lactosylceramide (R03618, EC 3.2.1.22). Catalysed by alpha-galactosidase: agaA_1, agaA_2, agaA_3, rafA.
* N-Acetyl-D-galactosaminyl-(N-acetylneuraminyl)-D-galactosyl-D-glucosylceramide => GM3. N-Acetyl-D-galactosaminyl-(N-acetylneuraminyl)-D-galactosyl-D-glucosylceramide + H2O <=> GM3 + N-Acetyl-D-galactosamine (R04586, EC 3.2.1.52). Catalysed by hexosaminidase: TUE45_03401, exo_I_1, exo_I_2.
* GM3 => Lactosylceramide. Lactosylceramide + N-Acetylneuraminate <=> GM3 + H2O (R03491, EC 3.2.1.18). Catalysed by sialidase-1: nedA_1, nedA_2, nedA_3.
* GA2 => Lactosylceramide. GA2 + H2O <=> Lactosylceramide + N-Acetyl-D-galactosamine (R03492, EC 3.2.1.52). Catalysed by hexosaminidase: TUE45_03401, exo_I_1, exo_I_2.
* D-Glucosylsphingosine => Sphingosine. D-Glucosylsphingosine + H2O <=> D-Glucose + Sphingosine (R13178, EC 3.2.1.45). Catalysed by glucosylceramidase: TUE45_06036.
